Organism: Homo sapiens

Predicted complexes listed under this subunit:
CAPN3, [this subunit] [hu.MAP]
[this subunit], NOXO1 [hu.MAP3]
[this subunit], CAPN10 [hu.MAP3]
[this subunit], IFIT1B [hu.MAP3]

Subunit: MAP1A